EMBL GEMs Legionella worsleiensis ATCC 49508: Exchange and demand reactions
Organism: Legionella worsleiensis ATCC 49508
137 reactions.

Boundary reactions, extracellular space, both ways: D-Glucose; H2O; H+; L-Leucine; 4-Hydroxybenzoate; Chloride; L-Arabinose; 4-Aminobutanoate; Acetaldehyde; Acetate; Choline; N-Acetylneuraminate; Phosphate; R Acetoin; Ammonium; Adenine; Agmatine; Aminoimidazole-riboside; L-Malate; D-Alanyl-D-alanine; L-Asparagine; L-Cysteine; L-Glutamine; L-Serine; L-Threonine; L-Arginine; AMP; Maltose; Amylose (n=300 repeat units, alpha-1,4-glc); N-Acetyl-D-glucosamine(anhydrous)N-Acetylmuramic acid; D Arabinose; Fe3+; L-Lysine; Ornithine; L-Aspartate; Arsenite; Arsenate; Potassium; L-Proline; Methanol; Butyrate (n-C4:0); Benzoate; Calcium; Citrate; Magnesium; Mn2+; Co2+; Zinc; Succinate; Formate; Oxalate; CMP; CO2; Core oligosaccharide lipid A; Cu2+; O2; L-Glutamate; Deoxyadenosine; DAMP; Decanoate (n-C10:0); DCMP; Dodecanoate (n-C12:0); DGMP; Deoxyguanosine; Dimethyl sulfide; Dimethyl sulfoxide; DTMP; Hexadecanoate (n-C16:0); Hexadecenoate (n-C16:1); Octadecanoate (n-C18:0); Octadecenoate (n-C18:1); Tetradecanoate (n-C14:0); Ethanolamine; Ethanol; H2; Fe2+; Folate; Fumarate; Sn-Glycero-3-phosphocholine; Sn-Glycero-3-phospho-1-inositol; Glycerophosphoserine; D-Galactose; D-Galactarate; D-Glucarate; D-Glucuronate; Glycerol 3-phosphate; Glycerol 2-phosphate; (R)-Glycerate; Glycolate; Glycogen (n=1500 repeat units) (glc alpha 1,4/6 glc); Glycerol; GMP; Guanine; Hydrogen sulfide; L-Histidine; 4-Hydroxyphenylacetate; 3-(3-hydroxy-phenyl)propionate; Hypoxanthine; Hexanoate (n-C6:0); Isobutyrate; L-Isoleucine; IMP; KDO(2)-lipid IV(A); Lactose; KDO(2)-lipid (A); Hepta-acylated core oligosaccharide lipid A (E. coli); Hepta-acylated KDO(2)-lipid (A); D-Mannose 6-phosphate; L-Methionine; Nitrite; UMP; Nitrate; Oxaloacetate; Undecaprenyl diphosphate galactose-rhamnose-mannose-abequose-acetyl; Octanoate (n-C8:0); Orotate; Propionate (n-C3:0); L-Prolinylglycine; Putrescine; Pyruvate; Sulfate; L-Tyrosine; L-Valine; Ribitol; Salmochelin-S4-Fe-III; Salmochelin-S4; Sulfur; Thiamin; Toluene; Tetradecenoate (n-C14:1); Xanthine; Xanthosine 5'-phosphate.

Boundary reactions, cytosol, leaves the system: 2-Octaprenyl-6-hydroxyphenol; 4-Hydroxy-benzyl alcohol; 5'-deoxyribose; Heme O; Lipoate (protein bound).